Hexose metabolism in Anopheles sinensis

Class: Carbohydrate metabolism. Proteins placed by automatic annotation (unreviewed entries).

Member: aldose 1-epimerase (EC 5.1.3.3). Genes: ASIC021744 (A0A084WTH2)
  alpha-D-glucose = beta-D-glucose [RHEA:10264]
  alpha-D-galactose = beta-D-galactose [RHEA:28675]
Member: hexokinase (EC 2.7.1.1); glucokinase (EC 2.7.1.2). Genes: ASIC012696 (A0A084W3J5)
  D-glucose + ATP = D-glucose 6-phosphate + ADP + H(+) [RHEA:17825]
  a D-hexose + ATP = a D-hexose 6-phosphate + ADP + H(+) [RHEA:22740]
  D-fructose + ATP = D-fructose 6-phosphate + ADP + H(+) [RHEA:16125]
  D-mannose + ATP = D-mannose 6-phosphate + ADP + H(+) [RHEA:11028]
